A KEGG organism pathway
Organism: Nelumbo nucifera (sacred lotus) (Eukaryotes > Plants > Eudicots > Lotus family)
Genes are placed on KEGG's reference pathway by orthology. The organism may not use every step.

Reactions
* (Glc)3 (GlcNAc)2 (Man)9 (PP-Dol)1 + Protein asparagine => Dolichyl diphosphate + (Glc)3 (GlcNAc)2 (Man)9 (Asn)1. Protein asparagine + G00008 <=> Dolichyl diphosphate + G00009 (R05976, EC 2.4.99.18). Catalysed by dolichyl-diphosphooligosaccharide---protein glycosyltransferase: 104592089, STT3B (104592411), 104595118; dolichyl-diphosphooligosaccharide---protein glycosyltransferase subunit 1 (ribophorin I): 104594873, 104603798; dolichyl-diphosphooligosaccharide---protein glycosyltransferase subunit 2 (ribophorin II): 104600894, 104602859; dolichyl-diphosphooligosaccharide---protein glycosyltransferase subunit DAD1/OST2: 104590594, 104611456; dolichyl-diphosphooligosaccharide---protein glycosyltransferase subunit DDOST/WBP1: DGL1 (104595766); dolichyl-diphosphooligosaccharide---protein glycosyltransferase subunit MAGT1/TUSC3: 104585661, 104604879; oligosaccharyltransferase complex subunit OSTC: 104587256; transmembrane protein 258: 104600811; dolichyl-diphosphooligosaccharide--protein glycosyltransferase subunit KCP2: 104593395, 104610270.
* (GlcNAc)2 (Man)9 (Asn)1 => (GlcNAc)2 (Man)8 (Asn)1. H2O + G00011 <=> D-Mannose + G10694 (R06722, EC 3.2.1.209). Catalysed by endoplasmic reticulum Man9GlcNAc2 1,2-alpha-mannosidase: MNS3 (104613507).
* (GlcNAc)2 (Man)8 (Asn)1 => (GlcNAc)2 (Man)5 (Asn)1. G10694 + 3 H2O <=> G00012 + 3 D-Mannose (R12479, EC 3.2.1.113). Catalysed by mannosyl-oligosaccharide alpha-1,2-mannosidase: MNS1 (104611388).
* (GlcNAc)2 (Man)5 (Asn)1 => (GlcNAc)3 (Man)5 (Asn)1. UDP-N-acetyl-D-glucosamine + G00012 <=> UDP + G00013 (R05983, EC 2.4.1.101). Catalysed by alpha-1,3-mannosyl-glycoprotein beta-1,2-N-acetylglucosaminyltransferase: CGL1 (104606818).
* (GlcNAc)3 (Man)5 (Asn)1 => (GlcNAc)3 (Man)3 (Asn)1. G00013 + 2 H2O <=> G00014 + 2 alpha-D-Mannose (R05984, EC 3.2.1.114). Catalysed by alpha-mannosidase II: GMII (104607979).
* (GlcNAc)3 (Man)3 (Asn)1 => (GlcNAc)4 (Man)3 (Asn)1. UDP-N-acetyl-D-glucosamine + G00014 <=> UDP + G00015 (R05985, EC 2.4.1.143). Catalysed by alpha-1,6-mannosyl-glycoprotein beta-1,2-N-acetylglucosaminyltransferase: 104600174, 104600930, 104602893.
* (GlcNAc)4 (Man)3 (Asn)1 => (GlcNAc)4 (Man)3 (Xyl)1 (Asn)1. UDP-D-xylose + G00015 <=> UDP + G00179 (R06016, EC 2.4.2.38). Catalysed by glycoprotein 2-beta-D-xylosyltransferase: XYLT (104606563).
* (GlcNAc)4 (Man)3 (Xyl)1 (Asn)1 => (GlcNAc)4 (LFuc)1 (Man)3 (Xyl)1 (Asn)1. GDP-L-fucose + G00179 <=> GDP + G13056 (R09318, EC 2.4.1.214). Catalysed by glycoprotein 3-alpha-L-fucosyltransferase: 104601780, 104606410.
* (GlcNAc)3 (LFuc)1 (Man)3 (Asn)1 => (GlcNAc)3 (LFuc)2 (Man)3. GDP-L-fucose + G10770 <=> GDP + G05477 (R11318, EC 2.4.1.214). Catalysed by glycoprotein 3-alpha-L-fucosyltransferase: 104601780, 104606410.
* UDP-N-acetyl-D-glucosamine + N-Acetyl-D-glucosaminyldiphosphodolichol <=> UDP + N,N'-Chitobiosyldiphosphodolichol (R05970, EC 2.4.1.141). Catalysed by beta-1,4-N-acetylglucosaminyltransferase: 104601655; beta-1,4-N-acetylglucosaminyltransferase: 104606432.
* GDP-D-mannose + N,N'-Chitobiosyldiphosphodolichol <=> GDP + G00003 (R05972, EC 2.4.1.142). Catalysed by beta-1,4-mannosyltransferase: 104608625.
* GDP-D-mannose + G00003 <=> GDP + G00004 (R05973, EC 2.4.1.132). Catalysed by alpha-1,3/alpha-1,6-mannosyltransferase: 104607825.
* G00005 + GDP-D-mannose <=> G10526 + GDP (R06127, EC 2.4.1.131). Catalysed by alpha-1,2-mannosyltransferase: LEW3 (104610277).
* G10526 + GDP-D-mannose <=> G00006 + GDP (R06128, EC 2.4.1.131). Catalysed by alpha-1,2-mannosyltransferase: LEW3.
* GDP-D-mannose + G00004 <=> GDP + G00005 (R06238, EC 2.4.1.257). Catalysed by alpha-1,3/alpha-1,6-mannosyltransferase: 104607825.
* Dolichyl phosphate D-mannose + G00006 <=> Dolichyl phosphate + G10595 (R06258, EC 2.4.1.258). Catalysed by alpha-1,3-mannosyltransferase: ALG3 (104610985).
* Dolichyl phosphate D-mannose + G10596 <=> Dolichyl phosphate + G10597 (R06260, EC 2.4.1.260). Catalysed by alpha-1,6-mannosyltransferase: ALG12 (104589452).
* Dolichyl phosphate D-mannose + G10597 <=> Dolichyl phosphate + G00007 (R06261, EC 2.4.1.261). Catalysed by alpha-1,2-mannosyltransferase: EBS3 (104611597).

Interactions and regulation (reference wiring, genes placed by orthology)
* Key: -> activation, -| inhibition, => induced expression, =| repressed expression, --- binding, -+- dissociation, ..> indirect effect, -/- lost interaction, ... state change.
* MNS3 is linked to MNS1 (relation type not given)
* MNS1 is linked to CGL1 (relation type not given)
* CGL1 is linked to GMII (relation type not given)
* GMII is linked to 104600174 [MGAT2]/104600930 [MGAT2]/104602893 [MGAT2] (relation type not given)
* 104600174 [MGAT2]/104600930 [MGAT2]/104602893 [MGAT2] is linked to XYLT (relation type not given)
* XYLT is linked to 104601780 [glycoprotein 3-alpha-L-fucosyltransferase]/104606410 [glycoprotein 3-alpha-L-fucosyltransferase] (relation type not given)
* 104601780 [glycoprotein 3-alpha-L-fucosyltransferase]/104606410 [glycoprotein 3-alpha-L-fucosyltransferase] is linked to 104597608 [GALT1]/104598119 [GALT1] and HEXO1 group (HEXO1, HEXO2, 104593662 [HEXA_B], 104612173 [HEXA_B]) (relation type not given)
* 104597608 [GALT1]/104598119 [GALT1] is linked to FUT13 (relation type not given)
* FUT13 is linked to HEXO1 group (relation type not given)

Other genes on the map
* 104597608: beta-1,3-galactosyltransferase GALT1-like [K14413; EC 2.4.1.-]
* 104598119: beta-1,3-galactosyltransferase GALT1-like [K14413; EC 2.4.1.-]
* FUT13 (104596822): alpha-(1,4)-fucosyltransferase [K14412; EC 2.4.1.65]
* 104593662: beta-hexosaminidase 3-like [K12373; EC 3.2.1.52]
* HEXO1 (104594636): beta-hexosaminidase 1 [K12373; EC 3.2.1.52]
* HEXO2 (104611128): beta-hexosaminidase 2 [K12373; EC 3.2.1.52]
* 104612173: beta-hexosaminidase 3-like [K12373; EC 3.2.1.52]

The pathway described above: Various types of N-glycan biosynthesis - Nelumbo nucifera (sacred lotus)
KEGG pathway nnu00513
Class: Metabolism > Glycan biosynthesis and metabolism

Modules complete in this genome
* N-glycosylation by oligosaccharyltransferase (M00072)
